MapMan bin: Protein modification > glycosylation > N-linked glycosylation > oligosaccharyl transferase (OST) complex > component HAP6
Species: Oryza sativa ssp. indica
Database: MapMan bin assignment (PLAZA 5.0)
Identifier: 18.1.1.5.6
Parent bin: Protein modification > glycosylation > N-linked glycosylation > oligosaccharyl transferase (OST) complex

Genes assigned to this bin (1):
- OsR498G0102555700.01
